L-proline degradation into L-glutamate in Ramlibacter agri

Class: Amino-acid degradation. Proteins placed by automatic annotation (unreviewed entries).

Sub-pathway: L-glutamate from L-proline
Step 2 of 2: L-glutamate gamma-semialdehyde dehydrogenase (EC 1.2.1.88); proline dehydrogenase (EC 1.5.5.2). Genes: putA (HHL11_11400, A0A848H543)
  L-glutamate 5-semialdehyde + NAD(+) + H2O = L-glutamate + NADH + 2 H(+) [RHEA:30235]
  L-proline + a quinone = (S)-1-pyrroline-5-carboxylate + a quinol + H(+) [RHEA:23784]
